EMBL GEMs Methylocystis parvus OBBP: Nitrogen metabolism
Organism: Methylocystis parvus OBBP
6 reactions and 13 genes.
The model file names no subsystems; reactions are grouped by the subsystem or pathway that their identifiers have in BiGG, VMH, KEGG or MetaCyc, so a group may be only a fragment of its pathway.

reaction | equation | compartment | EC | gene rule | PMID
GLYCL_2: GLYCL 2 | CO2 + 5,10-Methylenetetrahydrofolate + NADH + Ammonium -> Glycine + NAD+ + 5,6,7,8-Tetrahydrofolate | cytosol | 2.1.2.10 | WP_016919922.1 | -
H2CO3D: Carboxylic acid dissociation | CO2 + H2O <-> Carbonic acid | cytosol | - | WP_016917825.1 or WP_016918614.1 | -
N2OR: Nitrous oxide reductase (nadh) | H+ + Nitrous oxide + NADH -> H2O + NAD+ + Nitrogen | cytosol | 1.7.99.6 | WP_016918910.1 | -
NIT1b: Nitrogenase | 16 ATP + 16 H2O + 4 Ferredoxin (reduced form 4:2) + Nitrogen -> 16 ADP + 6 H+ + H2 + 2 Ammonium + 16 Phosphate + 4 Ferredoxin (oxidized form 4:2) | cytosol | - | WP_016919567.1 and WP_016919584.1 and WP_016919585.1 and WP_016919586.1 and WP_016919588.1 and WP_026016315.1 and WP_085985245.1 | -
NAR_syn: Ferredoxin-nitrate reductase | 2 H+ + Nitrate + 2 Reduced ferredoxin -> H2O + Nitrite + 2 Oxidized ferredoxin | cytosol | 1.7.7.2 | WP_016918894.1 | -
NOR_syn: Ferredoxin-Nitrite Reductase | 8 H+ + Nitrite + 6 Reduced ferredoxin -> 2 H2O + Ammonium + 6 Oxidized ferredoxin | cytosol | 1.7.7.1 | WP_016919673.1 | -

Genes: WP_016919922.1, WP_016917825.1, WP_016918614.1, WP_016918910.1, WP_016918894.1, WP_016919567.1, WP_016919584.1, WP_016919585.1, WP_016919586.1, WP_016919588.1, WP_026016315.1, WP_085985245.1, WP_016919673.1